D-Amino acid metabolism - Panicum virgatum (switchgrass)
KEGG pathway pvir00470
Organism: Panicum virgatum (switchgrass) (Eukaryotes > Plants > Monocots > Grass family)
The steps and any description are KEGG's general ones. This genome's genes are matched to them by orthology.
Class: Metabolism > Metabolism of other amino acids

## Reactions
- L-Serine <=> D-Serine (R00589, EC 5.1.1.18). Catalysed by serine racemase: 120683849.
- D-Cysteine => Pyruvate. D-Cysteine + H2O <=> Hydrogen sulfide + Ammonia + Pyruvate (R01874, EC 4.4.1.15). Catalysed by D-cysteine desulfhydrase: 120657336, 120643483, 120675343, 120707714.
- LL-2,6-Diaminoheptanedioate <=> meso-2,6-Diaminoheptanedioate (R02735, EC 5.1.1.7). Catalysed by diaminopimelate epimerase: 120699830.
- meso-2,6-Diaminoheptanedioate => L-Lysine. meso-2,6-Diaminoheptanedioate <=> L-Lysine + CO2 (R00451, EC 4.1.1.20). Catalysed by diaminopimelate decarboxylase: 120699999, 120666810.
